Organism: Oryza sativa Kitaake
Source: MapMan bin assignment (PLAZA 5.0)

Genes assigned to this bin (3):
- OsKitaake01g172900
- OsKitaake02g035100
- OsKitaake05g032900

MapMan bin: Carbohydrate metabolism > sucrose metabolism > biosynthesis > sucrose-phosphate phosphatase
Identifier: 3.1.2.8
Parent bin: Carbohydrate metabolism > sucrose metabolism > biosynthesis
